EMBL GEMs Lentimicrobium saccharophilum TBC1: NAD Metabolism
Organism: Lentimicrobium saccharophilum TBC1
6 reactions and 6 genes.
The model file names no subsystems; reactions are grouped by the subsystem or pathway that their identifiers have in BiGG, VMH, KEGG or MetaCyc, so a group may be only a fragment of its pathway.

1. Nicotinate-mononucleotide adenylyltransferase (NADS2), EC 6.3.5.1
   ATP + Deamino-NAD+ + L-Glutamine + H2O -> AMP + L-Glutamate + H+ + NAD+ + Diphosphate  (cytosol)
   Genes: WP_062038129.1 or WP_062040574.1

2. Nicotinamide ribonucleotide phosphohydrolase (NMNHYD), EC 3.1.3.5
   H2O + NMN -> Phosphate + N Ribosylnicotinamide C11H15N2O5  (cytosol)
   Genes: WP_062038906.1 or WP_062040078.1 or WP_062040509.1

3. Purine nucleoside phosphorylase (PNP), EC 2.4.2.1
   Phosphate + N Ribosylnicotinamide C11H15N2O5 <-> H+ + Nicotinamide + Alpha-D-Ribose 1-phosphate  (cytosol)
   Genes: WP_062040801.1

4. Nucleotide phosphatase (NP1), EC 2.4.2.1
   H+ + Nicotinate + Alpha-D-Ribose 1-phosphate -> Phosphate + Nicotinate D-ribonucleoside  (cytosol)
   Genes: WP_062040801.1

5. Nicotinate D-ribonucleotide synthase (ATP) (NICRNS), EC 2.7.1.173
   ATP + Nicotinate D-ribonucleoside -> ADP + H+ + Nicotinate D-ribonucleotide  (cytosol)
   Genes: WP_062038906.1 or WP_062040509.1

6. 5'-nucleotidase (NT5C), EC 3.1.3.5
   H2O + Nicotinate D-ribonucleotide -> Phosphate + Nicotinate D-ribonucleoside  (cytosol)
   Genes: WP_062040078.1 or WP_062040509.1